Spermidine biosynthesis in Cardiobacterium valvarum

Class: Amine and polyamine biosynthesis. Proteins placed by automatic annotation (unreviewed entries).

Sub-pathway: spermidine from putrescine
Step 1 of 1: spermidine synthase (EC 2.5.1.16). Genes: speE_1 (NCTC13294_00771, A0A381E306)
  S-adenosyl 3-(methylsulfanyl)propylamine + putrescine = S-methyl-5'-thioadenosine + spermidine + H(+) [RHEA:12721]
